RNA polymerase - Pseudodesulfovibrio piezophilus
KEGG pathway dpi03020
Organism: Pseudodesulfovibrio piezophilus (Prokaryotes > Bacteria > Thermodesulfobacteriota > Pseudodesulfovibrio)
Derived from the reference map by orthology, which does not show that the pathway is active here.
Class: Genetic Information Processing > Transcription

## Genes
rpoB (BN4_20462): DNA-directed RNA polymerase subunit beta [K03043; EC 2.7.7.6]
rpoC (BN4_20463): DNA-directed RNA polymerase subunit beta' [K03046; EC 2.7.7.6]
rpoA (BN4_20493): DNA-directed RNA polymerase subunit alpha [K03040; EC 2.7.7.6]
rpoZ (BN4_10189): DNA-directed RNA polymerase subunit omega [K03060; EC 2.7.7.6]
